Organism: Oryza alta
Source: MapMan bin assignment (PLAZA 5.0)

Chorismate mutase (8):
GWHGAZTO005218, GWHGAZTO015592, GWHGAZTO016837, GWHGAZTO048717, GWHGAZTO057557, GWHGAZTO067448, GWHGAZTO068576, GWHGAZTO095309

Prephenate aminotransferase (2):
GWHGAZTO006190, GWHGAZTO058512

Arogenate dehydrogenase (7):
GWHGAZTO089198, GWHGAZTO089200, GWHGAZTO073419, GWHGAZTO039179, GWHGAZTO039178, GWHGAZTO087892, GWHGAZTO073421

Arogenate dehydratase (12):
GWHGAZTO001878, GWHGAZTO009457, GWHGAZTO023456, GWHGAZTO029400, GWHGAZTO044138, GWHGAZTO052780, GWHGAZTO052787, GWHGAZTO061770, GWHGAZTO079083, GWHGAZTO081362, GWHGAZTO091645, GWHGAZTO093198

MapMan bin: Amino acid metabolism > biosynthesis > shikimate family > phenylalanine and tyrosine
Identifier: 4.1.5.2
Parent bin: Amino acid metabolism > biosynthesis > shikimate family
Child terms with annotated genes: Amino acid metabolism > biosynthesis > shikimate family > phenylalanine and tyrosine > chorismate mutase (8); Amino acid metabolism > biosynthesis > shikimate family > phenylalanine and tyrosine > prephenate aminotransferase (PPA-AT) (2); Amino acid metabolism > biosynthesis > shikimate family > phenylalanine and tyrosine > arogenate dehydrogenase (ADH) (7); Amino acid metabolism > biosynthesis > shikimate family > phenylalanine and tyrosine > arogenate dehydratase (ADT) (12)
